# Cell cycle organisation > cell cycle control > cyclin-dependent regulation > cyclin-dependent protein kinase complex > catalytic component CDKG

Organism: Fragaria vesca
Source: MapMan bin assignment (PLAZA 5.0)

Genes assigned to this bin (2):
- FvH4_4g24200
- FvH4_5g07740

Identifier: 13.1.1.2.7
Parent bin: Cell cycle organisation > cell cycle control > cyclin-dependent regulation > cyclin-dependent protein kinase complex
